# RNA processing > RNA modification > thiolation > CTU1-URM1 pathway > adenylyltransferase (CNX5)

Organism: Glycine max
Source: MapMan bin assignment (PLAZA 5.0)

Genes assigned to this bin (3):
- LOC100814736 (adenylyltransferase and sulfurtransferase MOCS3)
- LOC100801820 (adenylyltransferase and sulfurtransferase MOCS3-like)
- LOC100789046 (adenylyltransferase and sulfurtransferase MOCS3)

Identifier: 16.5.5.1.3
Parent bin: RNA processing > RNA modification > thiolation > CTU1-URM1 pathway
